A KEGG organism pathway
Organism: Anaerococcus vaginalis (Prokaryotes > Bacteria > other Bacillota > Anaerococcus)
Genes are placed on KEGG's reference pathway by orthology. The organism may not use every step.

## Reactions
  UDP-alpha-D-galactose <=> UDP-glucose. UDP-glucose <=> UDP-alpha-D-galactose (R00291, EC 5.1.3.2). Catalysed by UDP-glucose 4-epimerase: galE (I6H45_07010), I6H45_08200.
  D-Tagatose 6-phosphate <=> D-Tagatose 1,6-bisphosphate. D-Tagatose 6-phosphate + ATP <=> D-Tagatose 1,6-bisphosphate + ADP (R03236, EC 2.7.1.11, 2.7.1.144). Catalysed by 6-phosphofructokinase 1: pfkA (I6H45_03780); tagatose 6-phosphate kinase: I6H45_08460; ATP-dependent phosphofructokinase / diphosphate-dependent phosphofructokinase: I6H45_01840.
  D-Tagatose 1,6-bisphosphate <=> Glycerone phosphate + D-Glyceraldehyde 3-phosphate (R01069, EC 4.1.2.40). Catalysed by tagatose 1,6-diphosphate aldolase: I6H45_08455.
  D-Tagatose 6-phosphate <=> D-Tagatose 1,6-bisphosphate. CTP + D-Tagatose 6-phosphate <=> CDP + D-Tagatose 1,6-bisphosphate (R03237, EC 2.7.1.11). Catalysed by 6-phosphofructokinase 1: pfkA.
  D-Tagatose 6-phosphate <=> D-Tagatose 1,6-bisphosphate. UTP + D-Tagatose 6-phosphate <=> UDP + D-Tagatose 1,6-bisphosphate (R03238, EC 2.7.1.11). Catalysed by 6-phosphofructokinase 1: pfkA.
  D-Tagatose 6-phosphate <=> D-Tagatose 1,6-bisphosphate. ITP + D-Tagatose 6-phosphate <=> IDP + D-Tagatose 1,6-bisphosphate (R03239, EC 2.7.1.11). Catalysed by 6-phosphofructokinase 1: pfkA.
  alpha-D-Glucose <=> alpha-D-Glucose 6-phosphate. ATP + alpha-D-Glucose <=> ADP + alpha-D-Glucose 6-phosphate (R01786, EC 2.7.1.2). Catalysed by glucokinase: I6H45_04580.
  D-Glucose 1-phosphate <=> alpha-D-Glucose 6-phosphate (R00959, EC 5.4.2.2). Catalysed by phosphoglucomutase: I6H45_04460.
  N-Acetyl-D-galactosamine => N-Acetyl-D-galactosamine 6-phosphate. N-Acetyl-D-galactosamine + Protein N(pi)-phospho-L-histidine <=> N-Acetyl-D-galactosamine 6-phosphate + Protein histidine (R08366, EC 2.7.1.-). Catalysed by N-acetylgalactosamine PTS system EIIA component: I6H45_08490; N-acetylgalactosamine PTS system EIIB component: agaV (I6H45_08475); N-acetylgalactosamine PTS system EIIC component: I6H45_08480; N-acetylgalactosamine PTS system EIID component: I6H45_08485.
  D-Galactosamine 6-phosphate => D-Tagatose 6-phosphate. D-Galactosamine 6-phosphate + H2O <=> D-Tagatose 6-phosphate + Ammonia (R08365, EC 3.5.99.-). Catalysed by D-galactosamine 6-phosphate deaminase/isomerase: I6H45_08450.
  D-Galactosamine => D-Galactosamine 6-phosphate. D-Galactosamine + Protein N(pi)-phospho-L-histidine <=> D-Galactosamine 6-phosphate + Protein histidine (R08367, EC 2.7.1.-). Catalysed by N-acetylgalactosamine PTS system EIIA component: I6H45_08490.

This pathway is Galactose metabolism - Anaerococcus vaginalis.
KEGG pathway avg00052
Class: Metabolism > Carbohydrate metabolism
